N-acetylneuraminate degradation in Paenibacillus albicereus

Class: Amino-sugar metabolism. Proteins placed by automatic annotation (unreviewed entries).

Sub-pathway: D-fructose 6-phosphate from N-acetylneuraminate
Step 3 of 5: N-acylglucosamine-6-phosphate 2-epimerase (EC 5.1.3.9). Genes: nanE (HGI30_19580, A0A6H2H1J0), nanE (HGI30_03930, A0A6H2H3F2), nanE (HGI30_14270, A0A6H2H3Y9)
  an N-acyl-D-glucosamine 6-phosphate = an N-acyl-D-mannosamine 6-phosphate [RHEA:23932]
Step 5 of 5: glucosamine-6-phosphate deaminase (EC 3.5.99.6). Genes: nagB (HGI30_16350, A0A6H2H002)
  alpha-D-glucosamine 6-phosphate + H2O = beta-D-fructose 6-phosphate + NH4(+) [RHEA:12172]
